5-phospho-alpha-D-ribose 1-diphosphate biosynthesis in Piscibacillus halophilus

Class: Metabolic intermediate biosynthesis. Proteins placed by automatic annotation (unreviewed entries).

Sub-pathway: 5-phospho-alpha-D-ribose 1-diphosphate from D-ribose 5-phosphate (route I)
Step 1 of 1: ribose-phosphate diphosphokinase (EC 2.7.6.1). Genes: prs (SAMN05216362_15415, A0A1H9M0K5)
  D-ribose 5-phosphate + ATP = 5-phospho-alpha-D-ribose 1-diphosphate + AMP + H(+) [RHEA:15609]

Not placed at a step:
Member: phosphopentomutase (EC 5.4.2.7). Genes: deoB (SAMN05216362_102136, A0A1H9A2B5)
  alpha-D-ribose 1-phosphate = D-ribose 5-phosphate [RHEA:18793]
  2-deoxy-alpha-D-ribose 1-phosphate = 2-deoxy-D-ribose 5-phosphate [RHEA:27658]
